Virion - Human immunodeficiency virus - Micropterus salmoides (largemouth bass)
KEGG pathway msam03260
Organism: Micropterus salmoides (largemouth bass) (Eukaryotes > Animals > Fishes > other Teleostei)
Genes are placed on KEGG's reference pathway by orthology. The organism may not use every step.
Class: Genetic Information Processing > Information processing in viruses

## Genes
- 119897901: C-C chemokine receptor type 5-like [K04180]
- 119912931: C-C chemokine receptor type 1-like isoform X1 [K04180]
- 119902454: C-X-C chemokine receptor type 4-like [K04189]
- 119903907: C-X-C chemokine receptor type 4-like [K04189]
- 119897409: T-cell surface glycoprotein CD4 [K06454]
